Pathway: Ubiquitin mediated proteolysis - Vanessa cardui (painted lady)
KEGG pathway vcd04120
Organism: Vanessa cardui (painted lady) (Eukaryotes > Animals > Insects > Lepidoptera)
The steps and any description are KEGG's general ones. This genome's genes are matched to them by orthology.
Class: Genetic Information Processing > Folding, sorting and degradation

Genes
- LOC124534797 (124534797): polyubiquitin-C [K08770]
- RpL40 (124532043): ubiquitin-60S ribosomal protein L40 [K02927]
- RpS27A (124543860): ubiquitin-40S ribosomal protein S27a [K02977]
- Uba1 (124534297): ubiquitin-like modifier-activating enzyme 1 [K03178; EC 6.2.1.45]
- Aos1 (124537309): SUMO-activating enzyme subunit 1 [K10684; EC 6.2.1.45]
- Uba2 (124536240): SUMO-activating enzyme subunit 2 [K10685; EC 6.2.1.45]
- Uba3 (124532528): NEDD8-activating enzyme E1 catalytic subunit [K10686; EC 6.2.1.64]
- Ubc6 (124539013): ubiquitin-conjugating enzyme E2-17 kDa [K10573; EC 2.3.2.23]
- vih (124540031): ubiquitin-conjugating enzyme E2 C [K06688; EC 2.3.2.23]
- eff (124531896): ubiquitin-conjugating enzyme E2-17 kDa [K06689; EC 2.3.2.23]
- 124533485: ubiquitin-conjugating enzyme E2-24 kDa isoform X1 [K20217; EC 2.3.2.23]
- 124530266: NEDD8-conjugating enzyme UBE2F-like [K10687; EC 2.3.2.34]
- Ube2g1 (124532935): ubiquitin-conjugating enzyme E2 G1 isoform X1 [K10575; EC 2.3.2.23]
- Ubc7 (124543037): ubiquitin-conjugating enzyme E2 G2 [K04555; EC 2.3.2.23]
- UbcE2H (124540399): ubiquitin-conjugating enzyme E2 H [K10576; EC 2.3.2.23]
- lwr (124534407): SUMO-conjugating enzyme UBC9-A [K10577]
- 124538262: ubiquitin-conjugating enzyme E2 J1-like [K10578; EC 2.3.2.23]
- LOC124534890 (124534890): ubiquitin-conjugating enzyme E2 J2-like [K04554; EC 2.3.2.23]
- Ubc4 (124542985): ubiquitin-conjugating enzyme E2-22 kDa isoform X1 [K04649; EC 2.3.2.23]
- Ubc10 (124532872): ubiquitin-conjugating enzyme E2 L3 [K04552; EC 2.3.2.23]
- UbcE2M (124541194): NEDD8-conjugating enzyme Ubc12 [K10579; EC 2.3.2.34]
- Ubc13 (124530768): ubiquitin-conjugating enzyme E2 N [K10580; EC 2.3.2.23]
- 124529619: (E3-independent) E2 ubiquitin-conjugating enzyme UBE2O isoform X1 [K10581; EC 2.3.2.24]
- 124531248: ubiquitin-conjugating enzyme E2Q-like protein CG4502 [K10582; EC 2.3.2.23]
- 124534612: ubiquitin-conjugating enzyme E2 Q2 [K10582; EC 2.3.2.23]
- 124537199: ubiquitin-conjugating enzyme E2 R2 [K02207; EC 2.3.2.23]
- 124533833: ubiquitin-conjugating enzyme E2 S [K10583; EC 2.3.2.23]
- 124536115: ubiquitin-conjugating enzyme E2 W isoform X1 [K10688; EC 2.3.2.23, 2.3.2.25]
- Bruce (124538421): baculoviral IAP repeat-containing protein 6 isoform X1 [K10586; EC 2.3.2.23]
- Ube3a (124544198): ubiquitin-protein ligase E3A [K10587; EC 2.3.2.26]
- LOC124533567 (124533567): ubiquitin-protein ligase E3B [K10588; EC 2.3.2.26]
- 124543891: ubiquitin-protein ligase E3C [K10589; EC 2.3.2.26]
- Smurf (124529723): E3 ubiquitin-protein ligase SMURF2 [K04678; EC 2.3.2.26]
- Su(dx) (124530950): E3 ubiquitin-protein ligase Su(dx) [K05633; EC 2.3.2.26]
- ctrip (124542110): E3 ubiquitin-protein ligase TRIP12 isoform X1 [K10590; EC 2.3.2.26]
- Nedd4 (124537626): E3 ubiquitin-protein ligase Nedd-4 isoform X1 [K10591; EC 2.3.2.26]
- hyd (124538541): E3 ubiquitin-protein ligase UBR5 isoform X1 [K10593; EC 2.3.2.26]
- HERC2 (124539922): probable E3 ubiquitin-protein ligase HERC2 [K10595; EC 2.3.2.26]
- Herc4 (124532293): probable E3 ubiquitin-protein ligase HERC4 isoform X1 [K10615; EC 2.3.2.26]
- Ube4A (124534059): ubiquitin conjugation factor E4 A [K10596; EC 2.3.2.27]
- Ube4B (124537007): ubiquitin conjugation factor E4 B [K10597; EC 2.3.2.27]
- STUB1 (124529983): E3 ubiquitin-protein ligase CHIP [K09561; EC 2.3.2.27]
- 124533729: RING-type E3 ubiquitin-protein ligase PPIL2 [K10598; EC 5.2.1.8]
- Prp19 (124533728): pre-mRNA-processing factor 19 [K10599; EC 2.3.2.27]
- Cbl (124540614): E3 ubiquitin-protein ligase CBL-B-B isoform X1 [K04707; EC 2.3.2.27]
- 124529887: E3 ubiquitin-protein ligase SIAH1-like [K04506; EC 2.3.2.27]
- 124533919: E3 ubiquitin-protein ligase SIAH1-like [K04506; EC 2.3.2.27]
- 124536470: cysteine and histidine-rich protein 1-like [K04506; EC 2.3.2.27]
- 124544401: TNF receptor-associated factor 4-like [K03175; EC 2.3.2.27]
- 124541663: E3 ubiquitin-protein ligase COP1-like [K10143; EC 2.3.2.27]
- Rchy1 (124537397): RING finger and CHY zinc finger domain-containing protein 1 [K10144; EC 2.3.2.27]
- Diap2 (124543193): baculoviral IAP repeat-containing protein 7-B isoform X1 [K16060]
- Iap (124543202): putative inhibitor of apoptosis isoform X1 [K16061]
- Su(var)2-10 (124537222): E3 SUMO-protein ligase PIAS3 isoform X1 [K04706; EC 2.3.2.-]
- sip3 (124538347): E3 ubiquitin-protein ligase synoviolin [K10601; EC 2.3.2.27]
- Fancl (124536058): E3 ubiquitin-protein ligase FANCL [K10606; EC 2.3.2.27]
- LOC124533476 (124533476): uncharacterized protein LOC124533476 [K10608; EC 2.3.2.27]
- Roc1a (124543996): RING-box protein 1A [K03868; EC 2.3.2.32]
- Cul1 (124541258): cullin-1 [K03347]
- SkpA (124544172): S-phase kinase-associated protein 1 [K03094]
- slmb (124541464): F-box/WD repeat-containing protein 11 isoform X1 [K03362]
- 124542277: S-phase kinase-associated protein 2-like [K03875]
- ago (124542857): F-box/WD repeat-containing protein 7 [K10260]
- Cul2 (124541965): cullin-2 [K03870]
- EloC (124540104): elongin-C [K03872]
- EloB (124535023): elongin-B [K03873]
- Vhl (124539970): von Hippel-Lindau tumor suppressor homolog [K03871]
- Cul3 (124530810): cullin-3 [K03869]
- Keap1 (124530516): kelch-like ECH-associated protein 1B isoform X1 [K10456]
- RhoBTB (124539785): rho-related BTB domain-containing protein 1 [K07868]
- Cul4 (124537883): cullin-4A isoform X1 [K10609]
- pic (124538345): DNA damage-binding protein 1 [K10610]
- abo (124534766): DET1 homolog [K10571]
- Roc2 (124543137): RING-box protein 2-like [K10611]
- Cul5 (124543672): cullin-5 [K10612]
- morula (124538639): anaphase-promoting complex subunit 2 [K03349]
- fzy (124543920): cell division cycle protein 20 homolog [K03363]
- 124529835: protein cortex [K03363]
- fzr (124536927): fizzy-related protein homolog [K03364]
- shtd (124535922): anaphase-promoting complex subunit 1 [K03348]
- Cdc27 (124536040): cell division cycle protein 27 homolog [K03350]
- APC4 (124544038): anaphase-promoting complex subunit 4 [K03351]
- ida (124530809): anaphase-promoting complex subunit 5 isoform X1 [K03352]
- Cdc16 (124535118): cell division cycle protein 16 homolog [K03353]
- 124531008: cell division cycle protein 23 homolog [K03355]
- APC10 (124544150): anaphase-promoting complex subunit 10 [K03357]
- LOC124531405 (124531405): anaphase-promoting complex subunit 13 [K12456]
- LOC124538648 (124538648): anaphase-promoting complex subunit 15-like [K25228]
